Lipoprotein biosynthesis (N-acyl transfer) in Kangiella geojedonensis

Class: Protein modification. Proteins placed by automatic annotation (unreviewed entries).

Member: apolipoprotein N-acyltransferase (EC 2.3.1.269). Genes: lnt (TQ33_2038, A0A0F6RD46)
  N-terminal S-1,2-diacyl-sn-glyceryl-L-cysteinyl-[lipoprotein] + a glycerophospholipid = N-acyl-S-1,2-diacyl-sn-glyceryl-L-cysteinyl-[lipoprotein] + a 2-acyl-sn-glycero-3-phospholipid + H(+) [RHEA:48228]
